Organism: Sphingomonas melonis TY. Proteins placed by automatic annotation (unreviewed entries).

Sub-pathway: UDP-N-acetyl-alpha-D-glucosamine from N-acetyl-alpha-D-glucosamine 1-phosphate
Step 1 of 1: UDP-N-acetylglucosamine diphosphorylase (EC 2.7.7.23); glucosamine-1-phosphate N-acetyltransferase (EC 2.3.1.157). Genes: glmU (AVM11_13395, A0A175Y913)
  N-acetyl-alpha-D-glucosamine 1-phosphate + UTP + H(+) = UDP-N-acetyl-alpha-D-glucosamine + diphosphate [RHEA:13509]
  alpha-D-glucosamine 1-phosphate + acetyl-CoA = N-acetyl-alpha-D-glucosamine 1-phosphate + CoA + H(+) [RHEA:13725]

Pathway: UDP-N-acetyl-alpha-D-glucosamine biosynthesis (nucleotide-sugar biosynthesis) in Sphingomonas melonis TY.
